Biosynthesis of various antibiotics - Staphylococcus hyicus
KEGG pathway shu00998
Organism: Staphylococcus hyicus (Prokaryotes > Bacteria > Bacilli > Staphylococcus)
Genes are placed on KEGG's reference pathway by orthology. The organism may not use every step.
Only part of this genome's gene assignments is listed here.
Class: Metabolism > Biosynthesis of other secondary metabolites

[Reactions]
- Anthraniloyl-CoA => 2-Methylquinolin-4-ol. Anthraniloyl-CoA + 2 Malonyl-CoA <=> 2-Methylquinolin-4-ol + 3 CO2 + 3 CoA (R12049, EC 2.3.1.-). Catalysed by acyl carrier protein: acpP (SHYC_08255).
- O-Phospho-L-serine => N-[(2S)-2-Amino-2-carboxyethyl]-L-glutamate. O-Phospho-L-serine + L-Glutamate <=> N-[(2S)-2-Amino-2-carboxyethyl]-L-glutamate + Orthophosphate (R11705, EC 2.5.1.140). Catalysed by N-(2-amino-2-carboxyethyl)-L-glutamate synthase: sbnA (SHYC_00355).
- N-[(2S)-2-Amino-2-carboxyethyl]-L-glutamate => L-2,3-Diaminopropanoate. N-[(2S)-2-Amino-2-carboxyethyl]-L-glutamate + NAD+ + H2O <=> 2-Oxoglutarate + L-2,3-Diaminopropanoate + NADH + H+ (R11655, EC 1.5.1.51). Catalysed by N-[(2S)-2-amino-2-carboxyethyl]-L-glutamate dehydrogenase: sbnB (SHYC_00360).
